Organism: Cellvibrio japonicus Ueda107. Proteins placed by automatic annotation (unreviewed entries).

Sub-pathway: glutathione from L-cysteine and L-glutamate
Step 1 of 2: glutamate--cysteine ligase (EC 6.3.2.2). Genes: gshA (CJA_0164, B3PGB0)
  L-cysteine + L-glutamate + ATP = gamma-L-glutamyl-L-cysteine + ADP + phosphate + H(+) [RHEA:13285]
Step 2 of 2: glutathione synthase (EC 6.3.2.3). Genes: gshB (CJA_0081, B3PFG5)
  gamma-L-glutamyl-L-cysteine + glycine + ATP = glutathione + ADP + phosphate + H(+) [RHEA:13557]

Pathway: glutathione biosynthesis (sulfur metabolism) in Cellvibrio japonicus Ueda107.
